# Arginine biosynthesis - Anaerococcus vaginalis
KEGG pathway avg00220
Organism: Anaerococcus vaginalis (Prokaryotes > Bacteria > other Bacillota > Anaerococcus)
Projected from a reference pathway through KEGG orthologs, so not all of it need apply to this organism.
Class: Metabolism > Amino acid metabolism

Reactions:
- Ammonia => L-Glutamine. ATP + L-Glutamate + Ammonia <=> ADP + Orthophosphate + L-Glutamine (R00253, EC 6.3.1.2). Catalysed by glutamine synthetase: I6H45_07380.
- Carbamoyl phosphate => L-Citrulline. Carbamoyl phosphate + L-Ornithine <=> Orthophosphate + L-Citrulline (R01398, EC 2.1.3.3). Catalysed by ornithine carbamoyltransferase: argF (I6H45_06610).
- L-Glutamate <=> Ammonia. L-Glutamate + NAD+ + H2O <=> 2-Oxoglutarate + Ammonia + NADH + H+ (R00243, EC 1.4.1.2). Catalysed by glutamate dehydrogenase: I6H45_07390.
- Ammonia <=> Carbamoyl phosphate. ATP + Ammonia + HCO3- <=> ADP + Carbamoyl phosphate + H2O (R00150, EC 2.7.2.2). Catalysed by carbamate kinase: arcC (I6H45_06605).
- L-Arginine <=> L-Citrulline. L-Arginine + H2O <=> L-Citrulline + Ammonia (R00552, EC 3.5.3.6). Catalysed by arginine deiminase: arcA (I6H45_06615).
- L-Glutamine => Ammonia. L-Glutamine + H2O <=> L-Glutamate + Ammonia (R00256, EC 3.5.1.2). Catalysed by glutaminase: glsA (I6H45_07375).
